Pentose phosphate pathway - Acididesulfobacillus acetoxydans
KEGG pathway aacx00030
Organism: Acididesulfobacillus acetoxydans (Prokaryotes > Bacteria > Clostridia > Acididesulfobacillus)
The steps and any description are KEGG's general ones. This genome's genes are matched to them by orthology.
Class: Metabolism > Carbohydrate metabolism

Pentose phosphate pathway, non-oxidative phase, fructose-6P => ribose-5P (module M00007, complete in this genome):
(1) D-Fructose 6-phosphate + D-Glyceraldehyde 3-phosphate <=> D-Erythrose 4-phosphate + D-Xylulose 5-phosphate (R01067, EC 2.2.1.1). Catalysed by transketolase: DEACI_3836, DEACI_3837, DEACI_4074, DEACI_4075, DEACI_0330, DEACI_0331.
(2) D-Erythrose 4-phosphate + D-Fructose 6-phosphate <=> Sedoheptulose 7-phosphate + D-Glyceraldehyde 3-phosphate. Sedoheptulose 7-phosphate + D-Glyceraldehyde 3-phosphate <=> D-Erythrose 4-phosphate + D-Fructose 6-phosphate (R08575, EC 2.2.1.2). Catalysed by transaldolase: DEACI_0377.
(3) Sedoheptulose 7-phosphate + D-Glyceraldehyde 3-phosphate <=> D-Ribose 5-phosphate + D-Xylulose 5-phosphate (R01641, EC 2.2.1.1). Catalysed by transketolase: DEACI_3836, DEACI_3837, DEACI_4074, DEACI_4075, DEACI_0330, DEACI_0331.
(4) D-Xylulose 5-phosphate <=> D-Ribulose 5-phosphate. D-Ribulose 5-phosphate <=> D-Xylulose 5-phosphate (R01529, EC 5.1.3.1). Catalysed by ribulose-phosphate 3-epimerase: DEACI_3429.
(5) D-Ribulose 5-phosphate <=> D-Ribose 5-phosphate. D-Ribose 5-phosphate <=> D-Ribulose 5-phosphate (R01056, EC 5.3.1.6). Catalysed by ribose 5-phosphate isomerase B: DEACI_0368.

Pentose phosphate pathway (Pentose phosphate cycle) (module M00004, partly present):
(1) beta-D-Glucose 6-phosphate => D-Glucono-1,5-lactone 6-phosphate. beta-D-Glucose 6-phosphate + NADP+ <=> D-Glucono-1,5-lactone 6-phosphate + NADPH + H+ (R02736, EC 1.1.1.363, 1.1.1.49). Catalysed by glucose-6-phosphate 1-dehydrogenase: DEACI_1201. Alternatively: beta-D-Glucose 6-phosphate + NAD+ <=> D-Glucono-1,5-lactone 6-phosphate + NADH + H+ (R10907, EC 1.1.1.363). Catalysed by glucose-6-phosphate 1-dehydrogenase: DEACI_1201.
(2) D-Glucono-1,5-lactone 6-phosphate => 6-Phospho-D-gluconate. Reaction R02035. No gene is listed for this step.
(3) 6-Phospho-D-gluconate => D-Ribulose 5-phosphate. 6-Phospho-D-gluconate + NADP+ <=> D-Ribulose 5-phosphate + CO2 + NADPH + H+ (R01528, EC 1.1.1.44). Catalysed by 6-phosphogluconate dehydrogenase: DEACI_3355, DEACI_0157. Alternatively: 6-Phospho-D-gluconate + NAD+ <=> D-Ribulose 5-phosphate + CO2 + NADH + H+ (R10221, EC 1.1.1.343). Catalysed by 6-phosphogluconate dehydrogenase: DEACI_3355, DEACI_0157.
(4) D-Ribulose 5-phosphate <=> D-Xylulose 5-phosphate. Reaction R01529 (DEACI_3429), as in step 4 of module M00007.
(5) From the product of step 3: D-Ribulose 5-phosphate <=> D-Ribose 5-phosphate. Reaction R01056 (DEACI_0368), as in step 5 of module M00007.
(6) D-Ribose 5-phosphate + D-Xylulose 5-phosphate <=> Sedoheptulose 7-phosphate + D-Glyceraldehyde 3-phosphate. Reaction R01641 (DEACI_3836, DEACI_3837, DEACI_4074, DEACI_4075, DEACI_0330, DEACI_0331), as in step 3 of module M00007.
(7) Sedoheptulose 7-phosphate + D-Glyceraldehyde 3-phosphate <=> D-Erythrose 4-phosphate + D-Fructose 6-phosphate. Reaction R08575 (DEACI_0377), as in step 2 of module M00007.
(8) D-Erythrose 4-phosphate + D-Xylulose 5-phosphate <=> D-Fructose 6-phosphate + D-Glyceraldehyde 3-phosphate. Reaction R01067 (DEACI_3836, DEACI_3837, DEACI_4074, DEACI_4075, DEACI_0330, DEACI_0331), as in step 1 of module M00007.
(9) D-Fructose 6-phosphate <=> alpha-D-Glucose 6-phosphate. alpha-D-Glucose 6-phosphate <=> D-Fructose 6-phosphate (R13199, EC 5.3.1.9). Catalysed by glucose-6-phosphate isomerase: DEACI_1910, DEACI_1406; glucose/mannose-6-phosphate isomerase: DEACI_1558.
(10) alpha-D-Glucose 6-phosphate <=> beta-D-Glucose 6-phosphate (R02739, EC 5.3.1.9). Catalysed by glucose-6-phosphate isomerase: DEACI_1910, DEACI_1406; glucose/mannose-6-phosphate isomerase: DEACI_1558.

Formaldehyde assimilation, ribulose monophosphate pathway (module M00345, partly present):
(1) D-Ribulose 5-phosphate + Formaldehyde <=> D-arabino-Hex-3-ulose 6-phosphate. Reaction R05338. No gene is listed for this step.
(2) D-arabino-Hex-3-ulose 6-phosphate <=> D-Fructose 6-phosphate. Reaction R05339. No gene is listed for this step.
(3) D-Fructose 6-phosphate => D-Fructose 1,6-bisphosphate. ATP + D-Fructose 6-phosphate <=> ADP + D-Fructose 1,6-bisphosphate (R00756, EC 2.7.1.11). Catalysed by 6-phosphofructokinase 1: DEACI_1909; ATP-dependent phosphofructokinase / diphosphate-dependent phosphofructokinase: DEACI_3086, DEACI_3873, DEACI_3899, DEACI_1407.
(4) D-Fructose 1,6-bisphosphate <=> D-Glyceraldehyde 3-phosphate. D-Fructose 1,6-bisphosphate <=> Glycerone phosphate + D-Glyceraldehyde 3-phosphate (R01068, EC 4.1.2.13). Catalysed by fructose-bisphosphate aldolase, class I: DEACI_2128; fructose-bisphosphate aldolase, class II: DEACI_3889, DEACI_0378, DEACI_1410.

Further reactions:
  2-Dehydro-3-deoxy-6-phospho-D-gluconate <=> D-Glyceraldehyde 3-phosphate + Pyruvate (R05605, EC 4.1.2.14). Catalysed by 2-dehydro-3-deoxyphosphogluconate aldolase / (4S)-4-hydroxy-2-oxoglutarate aldolase: DEACI_3294, DEACI_4063.
  D-Ribose 5-phosphate <=> 5-Phospho-alpha-D-ribose 1-diphosphate. ATP + D-Ribose 5-phosphate <=> AMP + 5-Phospho-alpha-D-ribose 1-diphosphate (R01049, EC 2.7.6.1). Catalysed by ribose-phosphate pyrophosphokinase: DEACI_0526.
  D-Glyceraldehyde => D-Glycerate. D-Glyceraldehyde + H2O + Oxidized ferredoxin <=> D-Glycerate + H+ + Reduced ferredoxin (R08571, EC 1.2.7.5). Catalysed by aldehyde:ferredoxin oxidoreductase: DEACI_1737, DEACI_3336, DEACI_4211, DEACI_1279.
  2-Dehydro-3-deoxy-D-gluconate => 2-Dehydro-3-deoxy-6-phospho-D-gluconate. ATP + 2-Dehydro-3-deoxy-D-gluconate <=> ADP + 2-Dehydro-3-deoxy-6-phospho-D-gluconate (R01541, EC 2.7.1.45). Catalysed by 2-dehydro-3-deoxygluconokinase: DEACI_3293, DEACI_4062.
  D-Fructose 6-phosphate <=> D-Fructose 1,6-bisphosphate. Diphosphate + D-Fructose 6-phosphate <=> Orthophosphate + D-Fructose 1,6-bisphosphate (R00764, EC 2.7.1.90). Catalysed by ATP-dependent phosphofructokinase / diphosphate-dependent phosphofructokinase: DEACI_3086, DEACI_3873, DEACI_3899, DEACI_1407.
  D-Fructose 1,6-bisphosphate => D-Fructose 6-phosphate. D-Fructose 1,6-bisphosphate + H2O <=> D-Fructose 6-phosphate + Orthophosphate (R00762, EC 3.1.3.11). Catalysed by fructose-1,6-bisphosphatase II: DEACI_0376.
  alpha-D-Glucose 6-phosphate <=> beta-D-Fructose 6-phosphate (R02740, EC 5.3.1.9). Catalysed by glucose-6-phosphate isomerase: DEACI_1910, DEACI_1406; glucose/mannose-6-phosphate isomerase: DEACI_1558.
  D-Gluconic acid => 6-Phospho-D-gluconate. ATP + D-Gluconic acid <=> ADP + 6-Phospho-D-gluconate (R01737, EC 2.7.1.12). Catalysed by gluconokinase: DEACI_3356.
  D-Glycerate => 2-Phospho-D-glycerate. D-Glycerate + ATP <=> 2-Phospho-D-glycerate + ADP (R08572, EC 2.7.1.165). Catalysed by glycerate 2-kinase: DEACI_1533.
  D-Ribose <=> D-Ribose 5-phosphate. ATP + D-Ribose <=> ADP + D-Ribose 5-phosphate (R01051, EC 2.7.1.15). Catalysed by ribokinase: DEACI_3722.
  alpha-D-Ribose 1-phosphate <=> D-Ribose 5-phosphate (R01057, EC 5.4.2.2). Catalysed by phosphoglucomutase: DEACI_2489; phosphomannomutase / phosphoglucomutase: DEACI_0887.
  2-Deoxy-D-ribose 5-phosphate <=> D-Glyceraldehyde 3-phosphate. 2-Deoxy-D-ribose 5-phosphate <=> D-Glyceraldehyde 3-phosphate + Acetaldehyde (R01066, EC 4.1.2.4). Catalysed by deoxyribose-phosphate aldolase: DEACI_1463, DEACI_1504, DEACI_1544, DEACI_4294.
  Deoxyribose <=> 2-Deoxy-D-ribose 5-phosphate. 2-Deoxy-D-ribose 5-phosphate + ADP <=> Deoxyribose + ATP (R02750, EC 2.7.1.15). Catalysed by ribokinase: DEACI_3722.

Modules complete in this genome:
  PRPP biosynthesis, ribose-5P => PRPP (M00005)
  Pentose phosphate pathway, non-oxidative phase, fructose-6P => ribose-5P (M00007)
